Pyruvate metabolism in Propionibacterium cyclohexanicum DSM 16859
Subsystem of EMBL GEMs Propionibacterium cyclohexanicum DSM 16859, a genome-scale metabolic model of Propionibacterium cyclohexanicum DSM 16859. It holds 7 reactions and 8 genes.
The model file names no subsystems; reactions are grouped by the subsystem or pathway that their identifiers have in BiGG, VMH, KEGG or MetaCyc, so a group may be only a fragment of its pathway.

1. Acetate kinase, EC 2.7.2.15
   Acetate + ATP <-> Acetyl phosphate + ADP  (cytosol)
   Genes: WP_091968772.1

2. Phosphotransacetylase, EC 2.3.1.8
   Acetyl-CoA + Phosphate <-> Acetyl phosphate + CoA  (cytosol)
   Genes: WP_091968770.1

3. Aldose reductase (acetol)
   Acetol + H+ + NADPH -> (S)-Propane-1,2-diol + NADP+  (cytosol)

4. Oxaloacetate decarboxylase, EC 4.1.1.3
   H+ + Oxaloacetate -> CO2 + Pyruvate  (cytosol)
   Genes: WP_091970029.1 or WP_091970670.1

5. Pyruvate formate lyase, EC 2.3.1.54
   CoA + Pyruvate -> Acetyl-CoA + Formate  (cytosol)
   Genes: WP_091970854.1 or (WP_091970854.1 and WP_091970872.1)

6. Succinyl-CoA:acetate CoA transferase, EC 2.8.3.18
   Acetate + Succinyl-CoA <-> Acetyl-CoA + Succinate  (cytosol)
   Genes: WP_091969049.1

7. Pyruvate synthase
   CoA + 2 Flavodoxin semi oxidized + Pyruvate -> Acetyl-CoA + CO2 + 2 Flavodoxin reduced + H+  (cytosol)
   Genes: WP_091970306.1